# Valine, leucine and isoleucine biosynthesis - Streptococcus canis
KEGG pathway scai00290
Organism: Streptococcus canis (Prokaryotes > Bacteria > Bacilli > Streptococcus)
Derived from the reference map by orthology, which does not show that the pathway is active here.
Class: Metabolism > Amino acid metabolism

[Reactions]
  3-Methyl-2-oxobutanoic acid => L-Valine. L-Valine + 2-Oxoglutarate <=> 3-Methyl-2-oxobutanoic acid + L-Glutamate (R01214, EC 2.6.1.42). Catalysed by branched-chain amino acid aminotransferase: bcaT (NCTC12191_01506).
  (S)-3-Methyl-2-oxopentanoic acid => L-Isoleucine. L-Isoleucine + 2-Oxoglutarate <=> (S)-3-Methyl-2-oxopentanoic acid + L-Glutamate (R02199, EC 2.6.1.42). Catalysed by branched-chain amino acid aminotransferase: bcaT.
  3-Methyl-2-oxobutanoic acid <=> L-Valine. L-Valine + Pyruvate <=> 3-Methyl-2-oxobutanoic acid + L-Alanine (R01215, EC 2.6.1.66). Catalysed by alanine-synthesizing transaminase: alaT (NCTC12191_00992).
  L-Leucine <=> 4-Methyl-2-oxopentanoate. L-Leucine + 2-Oxoglutarate <=> 4-Methyl-2-oxopentanoate + L-Glutamate (R01090, EC 2.6.1.42). Catalysed by branched-chain amino acid aminotransferase: bcaT.
